A KEGG organism pathway
Organism: Kluyvera intermedia (Prokaryotes > Bacteria > Enterobacteria > Kluyvera)
The steps and any description are KEGG's general ones. This genome's genes are matched to them by orthology.

Reactions:
- sn-Glycerol 3-phosphate => 1-Acyl-sn-glycerol 3-phosphate. sn-Glycerol 3-phosphate + Acyl-CoA <=> 1-Acyl-sn-glycerol 3-phosphate + CoA (R00851, EC 2.3.1.15). Catalysed by glycerol-3-phosphate O-acyltransferase: plsB (NCTC12125_03449).
- 1-Acyl-sn-glycerol 3-phosphate => Phosphatidate. Phosphatidate + CoA <=> 1-Acyl-sn-glycerol 3-phosphate + Acyl-CoA (R02241, EC 2.3.1.51). Catalysed by 1-acyl-sn-glycerol-3-phosphate acyltransferase: plsC (NCTC12125_04591).
- Glycerol => sn-Glycerol 3-phosphate. ATP + Glycerol <=> ADP + sn-Glycerol 3-phosphate (R00847, EC 2.7.1.30). Catalysed by glycerol kinase: glpK (NCTC12125_03899).
- Acyl phosphate + sn-Glycerol 3-phosphate => 1-Acyl-sn-glycerol 3-phosphate. Acyl phosphate + sn-Glycerol 3-phosphate <=> 1-Acyl-sn-glycerol 3-phosphate + Orthophosphate (R12241, EC 2.3.1.275). Catalysed by acyl phosphate:glycerol-3-phosphate acyltransferase: plsY_1 (NCTC12125_04554).
- 1,2-Diacyl-sn-glycerol => Phosphatidate. ATP + 1,2-Diacyl-sn-glycerol <=> ADP + Phosphatidate (R02240, EC 2.7.1.107). Catalysed by diacylglycerol kinase (ATP): dgkA (NCTC12125_03448).
- Digalactosyl-diacylglycerol => 1,2-Diacyl-3-beta-D-galactosyl-sn-glycerol. Digalactosyl-diacylglycerol + H2O <=> 1,2-Diacyl-3-beta-D-galactosyl-sn-glycerol + D-Galactose (R04470, EC 3.2.1.22). Catalysed by alpha-galactosidase: melA (NCTC12125_01788).
- Glycerol <=> Glycerone. Glycerol + NAD+ <=> Glycerone + NADH + H+ (R01034, EC 1.1.1.6). Catalysed by glycerol dehydrogenase: dhaD_1 (NCTC12125_01983), gldA (NCTC12125_03663).
- Glycerone => Glycerone phosphate. Phosphoenolpyruvate + Glycerone <=> Pyruvate + Glycerone phosphate (R01012, EC 2.7.1.121). Catalysed by phosphoenolpyruvate---glycerone phosphotransferase subunit DhaK: dhaK_2 (NCTC12125_01986); phosphoenolpyruvate---glycerone phosphotransferase subunit DhaM: dhaM_1 (NCTC12125_01987).
- D-Glycerate => 2-Phospho-D-glycerate. D-Glycerate + ATP <=> 2-Phospho-D-glycerate + ADP (R08572, EC 2.7.1.165). Catalysed by glycerate 2-kinase: glxK_3 (NCTC12125_04918), glxK_1 (NCTC12125_04508).
- Glycerol <=> D-Glyceraldehyde. Glycerol + NADP+ <=> D-Glyceraldehyde + NADPH + H+ (R01041, EC 1.1.1.2). Catalysed by alcohol dehydrogenase (NADP+): yahK (NCTC12125_01360).
- Acyl-[acyl-carrier protein] => Acyl phosphate. Acyl-[acyl-carrier protein] + Orthophosphate <=> Acyl phosphate + Acyl-carrier protein (R12240, EC 2.3.1.274). Catalysed by phosphate acyltransferase: plsX (NCTC12125_01805).

The pathway described above: Glycerolipid metabolism - Kluyvera intermedia
KEGG pathway kie00561
Class: Metabolism > Lipid metabolism
